Phosphatidylinositol signaling pathway in Oncorhynchus mykiss

Class: Signal transduction. Proteins placed by automatic annotation (unreviewed entries).

Member. Genes: ENSOMYG00000007863.2 (A0A8C7NX82), ENSOMYG00000006985.2 (A0A8K9V7A3)
  1D-myo-inositol 3,4-bisphosphate + H2O = 1D-myo-inositol 3-phosphate + phosphate [RHEA:43388]
Member. Genes: LOC110528761 (A0A8C7PKG7), LOC110495689 (A0A8C7QR21), ENSOMYG00000044474.2 (A0A8C7UQC5), LOC110504714 (A0A8K9X0S3)
  1D-myo-inositol 3,4-bisphosphate + H2O = 1D-myo-inositol 3-phosphate + phosphate [RHEA:43388]
  1D-myo-inositol 1,3,4-trisphosphate + H2O = 1D-myo-inositol 1,3-bisphosphate + phosphate [RHEA:43392]
Member. Genes: LOC110504714 (A0A8C7NV30), ENSOMYG00000044474.2 (A0A8C7UK70), LOC110528761 (A0A8K9UJ62), LOC110495689 (A0A8K9Y0N9)
  1D-myo-inositol 1,3,4-trisphosphate + H2O = 1D-myo-inositol 1,3-bisphosphate + phosphate [RHEA:43392]
  1D-myo-inositol 3,4-bisphosphate + H2O = 1D-myo-inositol 3-phosphate + phosphate [RHEA:43388]
Other members. Genes: LOC110528761 (A0A8C7PJW8)
